# KEGG_SMALL_SUBUNIT_RIBOSOMAL_PROTEIN_S15E

Organism: Populus trichocarpa
Source: PlantGSEA

small subunit ribosomal protein S15e

Genes (3):
- Potri.002G043200
- Potri.005G219700
- Potri.010G076900
